# Vesicle trafficking > post-Golgi trafficking > vacuolar protein sorting

Organism: Prasinoderma coloniale
Source: MapMan bin assignment (PLAZA 5.0)

Vesicle trafficking > post-Golgi trafficking > vacuolar protein sorting > lytic vacuole sorting receptor (VSR) (1):
- PRCOL_00002832

Vesicle trafficking > post-Golgi trafficking > vacuolar protein sorting > storage vacuole sorting receptor (RMR) (1):
PRCOL_00005894

Identifier: 22.3.3
Parent bin: Vesicle trafficking > post-Golgi trafficking
Child terms with annotated genes: Vesicle trafficking > post-Golgi trafficking > vacuolar protein sorting > lytic vacuole sorting receptor (VSR) (1); Vesicle trafficking > post-Golgi trafficking > vacuolar protein sorting > storage vacuole sorting receptor (RMR) (1)
